Lysine metabolism in Rhizobium oryziradicis N19
Subsystem of EMBL GEMs Rhizobium oryziradicis N19, a genome-scale metabolic model of Rhizobium oryziradicis N19. It holds 16 reactions and 11 genes.
The model file names no subsystems; reactions are grouped by the subsystem or pathway that their identifiers have in BiGG, VMH, KEGG or MetaCyc, so a group may be only a fragment of its pathway.

1. Lysine oxygenase, EC 1.13.12.2
   L-Lysine + O2 => CO2 + H+ + H2O + 5-Aminopentanamide  (cytosol)

2. APENTAMAH, EC 3.5.1.30
   H2O + 5-Aminopentanamide => 5-Aminopentanoate + Ammonia  (cytosol)
   Genes: WP_075638897.1

3. 5-aminopentanoate:2-oxoglutarate aminotransferase, EC 2.6.1.48
   2-Oxoglutarate + 5-Aminopentanoate <=> L-Glutamate + 5-Oxopentanoate  (cytosol)
   Genes: WP_075638013.1

4. 2 aminoadipate transaminase, EC 2.6.1.39
   L-Glutamate + 2 Oxoadipate <=> 2-Oxoglutarate + L 2 Aminoadipate  (cytosol)

5. Glutarate-semialdehyde:NAD+ oxidoreductase, EC 1.2.1.20
   H2O + Nicotinamide adenine dinucleotide + 5-Oxopentanoate => 2 H+ + Nicotinamide adenine dinucleotide - reduced + Glutarate  (cytosol)
   Genes: WP_075638012.1 or WP_075640851.1 or WP_075641768.1

6. Glutaryl-CoA synthetase, EC 6.2.1.6
   ATP + Coenzyme A + Glutarate => ADP + Phosphate + Glutaryl-CoA  (cytosol)
   Genes: WP_075641490.1

7. Glutaryl-CoA dehydrogenase (citosol), EC 1.3.99.7
   Flavin adenine dinucleotide oxidized + H+ + Glutaryl-CoA => Crotonoyl-CoA + CO2 + Flavin adenine dinucleotide reduced  (cytosol)
   Genes: WP_075638163.1

8. Lysine racemase, EC 5.1.1.9
   L-Lysine <=> D-Lysine  (cytosol)

9. D Lysinepyruvate aminotransferase
   Pyruvate + D-Lysine <=> D-Alanine + 6-Amino-2-oxohexanoate  (cytosol)

10. PPD2CSPp spontaneous cyclization reaction
   6-Amino-2-oxohexanoate <=> H2O + Delta1-Piperideine-2-carboxylate  (cytosol)

11. L PipecolateNADP 2 oxidoreductase, EC 1.5.1.21
   H+ + Nicotinamide adenine dinucleotide phosphate - reduced + Delta1-Piperideine-2-carboxylate => Nicotinamide adenine dinucleotide phosphate + L-Pipecolate  (cytosol)

12. L Pipecolateoxygen 1 6 oxidoreductase, EC 1.5.3.7
   O2 + L-Pipecolate => H+ + Hydrogen peroxide + 2,3,4,5-Tetrahydropyridine-2-carboxylate  (cytosol)
   Genes: WP_075638256.1

13. AAPSAS, EC 1.2.1.31, 1.4.1.18
   H+ + H2O + 2,3,4,5-Tetrahydropyridine-2-carboxylate <=> L 2 Aminoadipate 6 semialdehyde  (cytosol)

14. L-aminoadipate-semialdehyde dehydrogenase (NADH), EC 1.2.1.31
   H2O + Nicotinamide adenine dinucleotide + L 2 Aminoadipate 6 semialdehyde => 2 H+ + Nicotinamide adenine dinucleotide - reduced + L 2 Aminoadipate  (cytosol)
   Genes: WP_075638309.1

15. 2 Oxoadipatelipoamde 2 oxidoreductase decarboxylating and acceptor succinylating, EC 1.2.4.2
   H+ + 2 Oxoadipate + Lipoamide => CO2 + S-Glutaryldihydrolipoamide  (cytosol)
   Genes: WP_075641492.1

16. Glutaryl CoAdihydrolipoamide S succinyltransferase, EC 2.3.1.61
   Coenzyme A + S-Glutaryldihydrolipoamide => Dihydrolipoamide + Glutaryl-CoA  (cytosol)
   Genes: WP_075641491.1

Genes: WP_075638309.1, WP_075638897.1, WP_075638013.1, WP_075641490.1, WP_075641491.1, WP_075638163.1, WP_075638256.1, WP_075641492.1, WP_075638012.1, WP_075640851.1, WP_075641768.1